Cytoskeleton organisation > microtubular network > microtubule dynamics > microtubule (MT) plus-end-tracking > MT plus-end-tracking protein (EB1)
Aquilegia oxysepala, MapMan bin assignment (PLAZA 5.0)

Identifier: 20.1.5.1.1
Parent bin: Cytoskeleton organisation > microtubular network > microtubule dynamics > microtubule (MT) plus-end-tracking

Genes assigned to this bin (2):
- Aqoxy3G03342
- Aqoxy6G02883
